A KEGG organism pathway
Organism: Agromyces archimandritae (Prokaryotes > Bacteria > Actinomycetota > Agromyces)
Projected from a reference pathway through KEGG orthologs, so not all of it need apply to this organism.

Reactions:
- Sphingosine 1-phosphate => Ethanolamine phosphate. Sphingosine 1-phosphate <=> Ethanolamine phosphate + Hexadecenal (R06516, EC 4.1.2.27). Catalysed by sphinganine-1-phosphate aldolase: G127AT_13415.
- Sphinganine 1-phosphate => Ethanolamine phosphate. Sphinganine 1-phosphate <=> Ethanolamine phosphate + Hexadecanal (R02464, EC 4.1.2.27). Catalysed by sphinganine-1-phosphate aldolase: G127AT_13415.
- Digalactosylceramide => Galactosylceramide. Digalactosylceramide + H2O <=> Galactosylceramide + D-Galactose (R04019, EC 3.2.1.22). Catalysed by alpha-galactosidase: G127AT_02795.
- Gangliotriaosylceramide-II3 sulfate => Lactosylceramide sulfate. Gangliotriaosylceramide-II3 sulfate + H2O <=> Lactosylceramide sulfate + N-Acetyl-D-galactosamine (R12963, EC 3.2.1.52). Catalysed by hexosaminidase: G127AT_09635.
- Globoside => alpha-D-Galactosyl-(1->4)-beta-D-galactosyl-(1->4)-beta-D-glucosyl-(1<->1)-ceramide. alpha-D-Galactosyl-(1->4)-beta-D-galactosyl-(1->4)-beta-D-glucosyl-(1<->1)-ceramide + N-Acetyl-D-galactosamine <=> Globoside + H2O (R04184, EC 3.2.1.52). Catalysed by hexosaminidase: G127AT_09635.
- alpha-D-Galactosyl-(1->4)-beta-D-galactosyl-(1->4)-beta-D-glucosyl-(1<->1)-ceramide => Lactosylceramide. alpha-D-Galactosyl-(1->4)-beta-D-galactosyl-(1->4)-beta-D-glucosyl-(1<->1)-ceramide + H2O <=> D-Galactose + Lactosylceramide (R03618, EC 3.2.1.22). Catalysed by alpha-galactosidase: G127AT_02795.
- N-Acetyl-D-galactosaminyl-(N-acetylneuraminyl)-D-galactosyl-D-glucosylceramide => GM3. N-Acetyl-D-galactosaminyl-(N-acetylneuraminyl)-D-galactosyl-D-glucosylceramide + H2O <=> GM3 + N-Acetyl-D-galactosamine (R04586, EC 3.2.1.52). Catalysed by hexosaminidase: G127AT_09635.
- GA2 => Lactosylceramide. GA2 + H2O <=> Lactosylceramide + N-Acetyl-D-galactosamine (R03492, EC 3.2.1.52). Catalysed by hexosaminidase: G127AT_09635.

Name of this pathway: Sphingolipid metabolism - Agromyces archimandritae
KEGG pathway aarc00600
Class: Metabolism > Lipid metabolism
